Protein homeostasis > ubiquitin-proteasome system > membrane-associated protein degradation > ER-associated protein degradation (ERAD) > HRD1 E3 ubiquitin ligase complex > substrate recruitment component OS9
Aegilops tauschii, MapMan bin assignment (PLAZA 5.0)

Identifier: 19.2.4.2.1.4
Parent bin: Protein homeostasis > ubiquitin-proteasome system > membrane-associated protein degradation > ER-associated protein degradation (ERAD) > HRD1 E3 ubiquitin ligase complex

Genes assigned to this bin (1):
- AET7Gv21265100
